L-arabinose degradation via L-ribulose in Serratia odorifera DSM 4582

Class: Carbohydrate degradation. Proteins placed by automatic annotation (unreviewed entries).

Sub-pathway: D-xylulose 5-phosphate from L-arabinose (bacterial route)
Step 1 of 3: L-arabinose isomerase (EC 5.3.1.4). Genes: araA (HMPREF0758_3861, D4E6R1)
  beta-L-arabinopyranose = L-ribulose [RHEA:14821]
Step 2 of 3: ribulokinase (EC 2.7.1.16). Genes: araB (HMPREF0758_3860, D4E6R0)
  D-ribulose + ATP = D-ribulose 5-phosphate + ADP + H(+) [RHEA:17601]
  L-ribulose + ATP = L-ribulose 5-phosphate + ADP + H(+) [RHEA:22072]
